L-alanine degradation via dehydrogenase pathway in Mesobacillus zeae

Class: Amino-acid degradation. Proteins placed by automatic annotation (unreviewed entries).

Sub-pathway: NH(3) and pyruvate from L-alanine
Step 1 of 1: alanine dehydrogenase (EC 1.4.1.1). Genes: ald (D1970_16625, A0A398B001)
  L-alanine + NAD(+) + H2O = pyruvate + NH4(+) + NADH + H(+) [RHEA:18405]
